Lipopolysaccharide Biosynthesis / Recycling in Porphyromonas bennonis DSM 23058 JCM 16335
Subsystem of EMBL GEMs Porphyromonas bennonis DSM 23058 JCM 16335, a genome-scale metabolic model of Porphyromonas bennonis DSM 23058 JCM 16335. It holds 14 reactions and 11 genes.
The model file names no subsystems; reactions are grouped by the subsystem or pathway that their identifiers have in BiGG, VMH, KEGG or MetaCyc, so a group may be only a fragment of its pathway.

reaction | equation | compartment | EC | gene rule | PMID
3-deoxy -D-manno-octulosonic -acid 8-phosphate synthase | D-Arabinose 5-phosphate + H2O + Phosphoenolpyruvate → 3-Deoxy-D-manno-octulosonate 8-phosphate + Phosphate | cytosol | 2.5.1.55 | - | -
3-deoxy-manno-octulosonate-8-phosphatase | H2O + 3-Deoxy-D-manno-octulosonate 8-phosphate → 3-Deoxy-D-manno-2-octulosonate + Phosphate | cytosol | 3.1.3.45 | WP_018106871.1 | -
UDP-N-acetylglucosamine acyltransferase | (R)-3-Hydroxytetradecanoyl-[acyl-carrier protein] + UDP-N-acetyl-D-glucosamine ⇌ Acyl carrier protein + UDP-3-O-(3-hydroxytetradecanoyl)-N-acetylglucosamine | cytosol | 2.3.1.129 | WP_018107185.1 or (WP_018107099.1 and WP_018107185.1) | -
UDP-3-O-acetylglucosamine deacetylase | H2O + UDP-3-O-(3-hydroxytetradecanoyl)-N-acetylglucosamine → Acetate + UDP-3-O-(3-hydroxytetradecanoyl)-D-glucosamine | cytosol | 3.5.1.108 | WP_018107186.1 | -
UDP-3-O-(3-hydroxymyristoyl)glucosamine acyltransferase | (R)-3-Hydroxytetradecanoyl-[acyl-carrier protein] + UDP-3-O-(3-hydroxytetradecanoyl)-D-glucosamine → Acyl carrier protein + H+ + UDP-2,3-bis(3-hydroxytetradecanoyl)glucosamine | cytosol | 2.3.1.191 | WP_018107187.1 | -
Lipid A disaccaride synthase | 2,3-Bis(3-hydroxytetradecanoyl)-beta-D-glucosaminyl 1-phosphate + UDP-2,3-bis(3-hydroxytetradecanoyl)glucosamine → H+ + Lipid A Disaccharide + UDP | cytosol | 2.4.1.182 | WP_018106507.1 | -
Tetraacyldisaccharide 4'kinase | ATP + Lipid A Disaccharide → ADP + H+ + 2,3,2'3'-Tetrakis(beta-hydroxymyristoyl)-D-glucosaminyl-1,6-beta-D-glucosamine 1,4'-bisphosphate | cytosol | 2.7.1.130 | WP_018106966.1 | -
3-deoxy-D-manno-octulosonic acid transferase | CMP-3-deoxy-D-manno-octulosonate + 2,3,2'3'-Tetrakis(beta-hydroxymyristoyl)-D-glucosaminyl-1,6-beta-D-glucosamine 1,4'-bisphosphate → CMP + H+ + KDO-lipid IV(A) | cytosol | 2.4.99.12 | - | -
3-deoxy-D-manno-octulosonic acid transferase | CMP-3-deoxy-D-manno-octulosonate + KDO-lipid IV(A) → CMP + H+ + KDO(2)-lipid IV(A) | cytosol | 2.4.99.13 | - | -
Endotoxin Synthesis (lauroyl transferase) | Dodecanoyl-ACP (n-C12:0ACP) + KDO(2)-lipid IV(A) → Acyl carrier protein + KDO(2)-lipid IV(A) with laurate | cytosol | 2.3.1.241 | WP_018106713.1 | -
Endotoxin Synthesis (myristoyl transferase) | KDO(2)-lipid IV(A) with laurate + Myristoyl-ACP (n-C14:0ACP) → Acyl carrier protein + KDO(2)-lipid (A) | cytosol | 2.3.1.243 | - | -
Lipid A transport via ABC system (periplasm) | ATP [cytosol] + H2O [cytosol] + KDO(2)-lipid (A) [cytosol] → ADP [cytosol] + H+ [cytosol] + Phosphate [cytosol] + KDO(2)-lipid (A) [periplasm] | several | - | WP_018106683.1 | -
Lipid A transport via vector (periplasm to extracellular) | KDO(2)-lipid (A) [periplasm] → KDO(2)-lipid (A) [extracellular space] | several | - | - | -
UDP-sugar hydrolase | H2O + UDP-2,3-bis(3-hydroxytetradecanoyl)glucosamine → 2 H+ + 2,3-Bis(3-hydroxytetradecanoyl)-beta-D-glucosaminyl 1-phosphate + UMP | cytosol | 3.6.1.54 | WP_018107795.1 or WP_025081785.1 | -

Genes: WP_018106713.1, WP_018106871.1, WP_018106683.1, WP_018106507.1, WP_018106966.1, WP_018107187.1, WP_018107185.1, WP_018107099.1, WP_018107186.1, WP_018107795.1, WP_025081785.1